Pathway: Pyrimidine metabolism - Malus sylvestris (European crab apple)
KEGG pathway msyl00240
Organism: Malus sylvestris (European crab apple) (Eukaryotes > Plants > Eudicots > Rose family)
Genes are placed on KEGG's reference pathway by orthology. The organism may not use every step.
Class: Metabolism > Nucleotide metabolism

## Pyrimidine degradation, uracil => beta-alanine, thymine => 3-aminoisobutanoate (module M00046, complete in this genome)
1. Uracil <=> 5,6-Dihydrouracil. 5,6-Dihydrouracil + NADP+ <=> Uracil + NADPH + H+ (R00978, EC 1.3.1.2). Catalysed by dihydropyrimidine dehydrogenase (NADP+): 126626756, 126599834.
2. 5,6-Dihydrouracil <=> 3-Ureidopropionate. 5,6-Dihydrouracil + H2O <=> 3-Ureidopropionate (R02269, EC 3.5.2.2). Catalysed by dihydropyrimidinase: PYD2 (126615841).
3. 3-Ureidopropionate => beta-Alanine. 3-Ureidopropionate + H2O <=> beta-Alanine + CO2 + Ammonia (R00905, EC 3.5.1.6). Catalysed by beta-ureidopropionase: 126586522.
4. New starting compound: Thymine <=> (R)-5,6-Dihydrothymine. (R)-5,6-Dihydrothymine + NADP+ <=> Thymine + NADPH + H+ (R01415, EC 1.3.1.2). Catalysed by dihydropyrimidine dehydrogenase (NADP+): 126626756, 126599834.
5. (R)-5,6-Dihydrothymine <=> (R)-3-Ureidoisobutyrate. (R)-5,6-Dihydrothymine + H2O <=> (R)-3-Ureidoisobutyrate (R03055, EC 3.5.2.2). Catalysed by dihydropyrimidinase: PYD2.
6. (R)-3-Ureidoisobutyrate => (R)-3-Amino-2-methylpropanoate. (R)-3-Ureidoisobutyrate + H2O <=> (R)-3-Amino-2-methylpropanoate + CO2 + Ammonia (R04666, EC 3.5.1.6). Catalysed by beta-ureidopropionase: 126586522.

## Pyrimidine deoxyribonucleotide biosynthesis, UDP => dTTP (module M00938, complete in this genome)
1. UDP => dUDP. dUDP + Thioredoxin disulfide + H2O <=> Thioredoxin + UDP (R02018, EC 1.17.4.1). Catalysed by ribonucleoside-diphosphate reductase subunit M1: 126627882, 126604459; ribonucleoside-diphosphate reductase subunit M2: 126597766, 126609785, TSO2 (126583853), 126606832.
2. dUDP <=> dUTP. ATP + dUDP <=> ADP + dUTP (R02331, EC 2.7.4.6). Catalysed by nucleoside-diphosphate kinase: 126625316, 126626688, 126599668, NDPK2 (126600922), NDPK1 (126629554).
3. dUTP => dUMP. dUTP + H2O <=> dUMP + Diphosphate (R02100, EC 3.6.1.23). Catalysed by dUTP diphosphatase: 126603893, 126633437, 126633438.
4. dUMP => dTMP. dUMP + 5,10-Methylenetetrahydrofolate <=> Dihydrofolate + dTMP (R02101, EC 2.1.1.45). Catalysed by dihydrofolate reductase / thymidylate synthase: 126586977, 126622017.
5. dTMP => dTDP. ATP + dTMP <=> ADP + dTDP (R02094, EC 2.7.4.9). Catalysed by dTMP kinase: LOC126582668 (126582668), LOC126612456 (126612456).
6. dTDP <=> dTTP. ATP + dTDP <=> ADP + dTTP (R02093, EC 2.7.4.6). Catalysed by nucleoside-diphosphate kinase: 126625316, 126626688, 126599668, NDPK2, NDPK1.

## Pyrimidine ribonucleotide biosynthesis, UMP => UDP/UTP,CDP/CTP (module M00052, complete in this genome)
1. UMP <=> UDP. ATP + UMP <=> ADP + UDP (R00158, EC 2.7.4.14, 2.7.4.22). Catalysed by uridylate kinase: 126629491, 126603304; UMP-CMP kinase: 126627839, 126628911, 126630681, 126619769.
2. UDP <=> UTP. ATP + UDP <=> ADP + UTP (R00156, EC 2.7.4.6). Catalysed by nucleoside-diphosphate kinase: 126625316, 126626688, 126599668, NDPK2, NDPK1.
3. UTP => CTP. ATP + UTP + Ammonia <=> ADP + Orthophosphate + CTP (R00571, EC 6.3.4.2). Catalysed by CTP synthase: 126589567, 126586016, 126586979, 126621588, 126621999, 126615838. Alternatively: ATP + UTP + L-Glutamine + H2O <=> ADP + Orthophosphate + CTP + L-Glutamate (R00573, EC 6.3.4.2). Catalysed by CTP synthase: 126589567, 126586016, 126586979, 126621588, 126621999, 126615838.
4. CTP <=> CDP. ATP + CDP <=> ADP + CTP (R00570, EC 2.7.4.6). Catalysed by nucleoside-diphosphate kinase: 126625316, 126626688, 126599668, NDPK2, NDPK1.

## Deoxyribonucleotide biosynthesis, ADP/GDP/CDP/UDP => dATP/dGTP/dCTP/dUTP (module M00053, complete in this genome)
1. ADP => dADP. dADP + Thioredoxin disulfide + H2O <=> Thioredoxin + ADP (R02017, EC 1.17.4.1). Catalysed by ribonucleoside-diphosphate reductase subunit M1: 126627882, 126604459; ribonucleoside-diphosphate reductase subunit M2: 126597766, 126609785, TSO2, 126606832.
2. dADP => dATP. ATP + dADP <=> ADP + dATP (R01137, EC 2.7.4.6). Catalysed by nucleoside-diphosphate kinase: 126625316, 126626688, 126599668, NDPK2, NDPK1.
3. New starting compound: GDP => dGDP. dGDP + Thioredoxin disulfide + H2O <=> GDP + Thioredoxin (R02019, EC 1.17.4.1). Catalysed by ribonucleoside-diphosphate reductase subunit M1: 126627882, 126604459; ribonucleoside-diphosphate reductase subunit M2: 126597766, 126609785, TSO2, 126606832.
4. dGDP => dGTP. ATP + dGDP <=> ADP + dGTP (R01857, EC 2.7.4.6). Catalysed by nucleoside-diphosphate kinase: 126625316, 126626688, 126599668, NDPK2, NDPK1.
5. New starting compound: CDP => dCDP. dCDP + Thioredoxin disulfide + H2O <=> Thioredoxin + CDP (R02024, EC 1.17.4.1). Catalysed by ribonucleoside-diphosphate reductase subunit M1: 126627882, 126604459; ribonucleoside-diphosphate reductase subunit M2: 126597766, 126609785, TSO2, 126606832.
6. dCDP <=> dCTP. ATP + dCDP <=> ADP + dCTP (R02326, EC 2.7.4.6). Catalysed by nucleoside-diphosphate kinase: 126625316, 126626688, 126599668, NDPK2, NDPK1.
7. New starting compound: UDP => dUDP. Reaction R02018 (126627882, 126604459, 126597766, 126609785, TSO2, 126606832), as in step 1 of module M00938.
8. dUDP <=> dUTP. Reaction R02331 (126625316, 126626688, 126599668, NDPK2, NDPK1), as in step 2 of module M00938.

## Further reactions
  L-Glutamine => Carbamoyl phosphate. 2 ATP + L-Glutamine + HCO3- + H2O <=> 2 ADP + Orthophosphate + L-Glutamate + Carbamoyl phosphate (R00575, EC 6.3.5.5). Catalysed by carbamoyl-phosphate synthase large subunit: 126589424; carbamoyl-phosphate synthase small subunit: 126616128, 126590649.
  Carbamoyl phosphate => N-Carbamoyl-L-aspartate. Carbamoyl phosphate + L-Aspartate <=> Orthophosphate + N-Carbamoyl-L-aspartate (R01397, EC 2.1.3.2). Catalysed by aspartate carbamoyltransferase catalytic subunit: PYRB (126601827).
  N-Carbamoyl-L-aspartate <=> (S)-Dihydroorotate. (S)-Dihydroorotate + H2O <=> N-Carbamoyl-L-aspartate (R01993, EC 3.5.2.3). Catalysed by dihydroorotase: PYR4 (126582306).
  (S)-Dihydroorotate <=> Orotate. (S)-Dihydroorotate + Quinone <=> Orotate + Hydroquinone (R01868, EC 1.3.5.2). Catalysed by dihydroorotate dehydrogenase: 126587824, 126624096.
  Orotate + 5-Phospho-alpha-D-ribose 1-diphosphate <=> Orotidine 5'-phosphate. Orotidine 5'-phosphate + Diphosphate <=> Orotate + 5-Phospho-alpha-D-ribose 1-diphosphate (R01870, EC 2.4.2.10). Catalysed by uridine monophosphate synthetase: 126583047.
  Orotidine 5'-phosphate => UMP. Orotidine 5'-phosphate <=> UMP + CO2 (R00965, EC 4.1.1.23). Catalysed by uridine monophosphate synthetase: 126583047.
  Uracil => UMP. UMP + Diphosphate <=> Uracil + 5-Phospho-alpha-D-ribose 1-diphosphate (R00966, EC 2.4.2.9). Catalysed by uracil phosphoribosyltransferase: 126618556, 126594191.
  UMP => Uridine. UMP + H2O <=> Uridine + Orthophosphate (R00963, EC 3.1.3.5). Catalysed by 5'/3'-nucleotidase: 126583145, 126597477, 126609388.
  Uridine => UMP. ATP + Uridine <=> ADP + UMP (R00964, EC 2.7.1.48). Catalysed by uridine kinase: LOC126582356 (126582356), LOC126583782 (126583782), LOC126599397 (126599397), LOC126612608 (126612608), LOC126627165 (126627165), LOC126614980 (126614980), LOC126589582 (126589582), LOC126594917 (126594917), LOC126607494 (126607494).
  Uracil <=> Pseudouridine 5'-phosphate. Uracil + D-Ribose 5-phosphate <=> Pseudouridine 5'-phosphate + H2O (R01055, EC 4.2.1.70). Catalysed by pseudouridylate synthase: 126590885.
  Uridine => UMP. UTP + Uridine <=> UDP + UMP (R00967). Catalysed by uridine kinase: LOC126582356, LOC126583782, LOC126599397, LOC126612608, LOC126627165, LOC126614980, LOC126589582, LOC126594917, LOC126607494.
  Uridine => UMP. GTP + Uridine <=> GDP + UMP (R00968, EC 2.7.1.48). Catalysed by uridine kinase: LOC126582356, LOC126583782, LOC126599397, LOC126612608, LOC126627165, LOC126614980, LOC126589582, LOC126594917, LOC126607494.
  Uridine => UMP. ITP + Uridine <=> IDP + UMP (R00970). Catalysed by uridine kinase: LOC126582356, LOC126583782, LOC126599397, LOC126612608, LOC126627165, LOC126614980, LOC126589582, LOC126594917, LOC126607494.
  Uridine => Uracil. Uridine + H2O <=> Uracil + D-Ribose (R01080, EC 3.2.2.3). Catalysed by uridine nucleosidase: LOC126600298 (126600298), LOC126600536 (126600536), LOC126603426 (126603426), LOC126593873 (126593873).
  Uridine => UMP. dGTP + Uridine <=> dGDP + UMP (R01880). Catalysed by uridine kinase: LOC126582356, LOC126583782, LOC126599397, LOC126612608, LOC126627165, LOC126614980, LOC126589582, LOC126594917, LOC126607494.
  Uridine => UMP. dTTP + Uridine <=> dTDP + UMP (R02097). Catalysed by uridine kinase: LOC126582356, LOC126583782, LOC126599397, LOC126612608, LOC126627165, LOC126614980, LOC126589582, LOC126594917, LOC126607494.
  Uridine => UMP. dCTP + Uridine <=> dCDP + UMP (R02327). Catalysed by uridine kinase: LOC126582356, LOC126583782, LOC126599397, LOC126612608, LOC126627165, LOC126614980, LOC126589582, LOC126594917, LOC126607494.
  Uridine => UMP. dUTP + Uridine <=> dUDP + UMP (R02332). Catalysed by uridine kinase: LOC126582356, LOC126583782, LOC126599397, LOC126612608, LOC126627165, LOC126614980, LOC126589582, LOC126594917, LOC126607494.
  UDP => UMP. UDP + H2O <=> UMP + Orthophosphate (R00155, EC 3.6.1.5). Catalysed by apyrase: LOC126589858 (126589858), LOC126607129 (126607129), LOC126596945 (126596945); apyrase: 126599230, 126593669.
  dUMP => dUDP. ATP + dUMP <=> ADP + dUDP (R02098, EC 2.7.4.9). Catalysed by dTMP kinase: LOC126582668, LOC126612456.
  dUMP => Deoxyuridine. dUMP + H2O <=> Deoxyuridine + Orthophosphate (R02102, EC 3.1.3.5, 3.1.3.89). Catalysed by 5'/3'-nucleotidase: 126583145, 126597477, 126609388; 5'-deoxynucleotidase: 126597725, 126594899, 126607502.
  Deoxyuridine => dUMP. ATP + Deoxyuridine <=> ADP + dUMP (R02099, EC 2.7.1.21). Catalysed by thymidine kinase: 126610785, 126587982, 126634165.
  dTMP => Thymidine. dTMP + H2O <=> Thymidine + Orthophosphate (R01569, EC 3.1.3.5, 3.1.3.89). Catalysed by 5'/3'-nucleotidase: 126583145, 126597477, 126609388; 5'-deoxynucleotidase: 126597725, 126594899, 126607502.
  Thymidine => dTMP. ATP + Thymidine <=> ADP + dTMP (R01567, EC 2.7.1.21). Catalysed by thymidine kinase: 126610785, 126587982, 126634165.
  dTDP => dTMP. dTDP + H2O <=> dTMP + Orthophosphate (R02092, EC 3.6.1.5). Catalysed by apyrase: LOC126589858, LOC126607129, LOC126596945; apyrase: 126599230, 126593669.
  dTTP => dTDP. dTTP + H2O <=> dTDP + Orthophosphate (R02095, EC 3.6.1.5). Catalysed by apyrase: LOC126589858, LOC126607129, LOC126596945; apyrase: 126599230, 126593669.
  dTTP => dTMP. dTTP + H2O <=> dTMP + Diphosphate (R11323, EC 3.6.1.9). Catalysed by ectonucleotide pyrophosphatase/phosphodiesterase family member 1/3: 126605085, LOC126605522 (126605522).
  UTP => UDP. UTP + H2O <=> UDP + Orthophosphate (R00159, EC 3.6.1.5). Catalysed by apyrase: LOC126589858, LOC126607129, LOC126596945; apyrase: 126599230, 126593669.
  UTP => UMP. UTP + H2O <=> UMP + Diphosphate (R00662, EC 3.6.1.9). Catalysed by ectonucleotide pyrophosphatase/phosphodiesterase family member 1/3: 126605085, LOC126605522.
  CTP => CMP. CTP + H2O <=> CMP + Diphosphate (R00515, EC 3.6.1.9). Catalysed by ectonucleotide pyrophosphatase/phosphodiesterase family member 1/3: 126605085, LOC126605522.
  Cytidine => CMP. ATP + Cytidine <=> ADP + CMP (R00513, EC 2.7.1.48). Catalysed by uridine kinase: LOC126582356, LOC126583782, LOC126599397, LOC126612608, LOC126627165, LOC126614980, LOC126589582, LOC126594917, LOC126607494.
  CMP => Cytidine. CMP + H2O <=> Cytidine + Orthophosphate (R00511, EC 3.1.3.5, 3.1.3.91). Catalysed by 5'/3'-nucleotidase: 126583145, 126597477, 126609388; 7-methylguanosine nucleotidase: 126629913.
  Cytidine => CMP. UTP + Cytidine <=> UDP + CMP (R00516). Catalysed by uridine kinase: LOC126582356, LOC126583782, LOC126599397, LOC126612608, LOC126627165, LOC126614980, LOC126589582, LOC126594917, LOC126607494.
  CMP <=> CDP. ATP + CMP <=> ADP + CDP (R00512, EC 2.7.4.14). Catalysed by UMP-CMP kinase: 126627839, 126628911, 126630681, 126619769.
  CDP => CMP. CDP + H2O <=> CMP + Orthophosphate (R00514, EC 3.6.1.5). Catalysed by apyrase: LOC126589858, LOC126607129, LOC126596945; apyrase: 126599230, 126593669.
  dCTP => dCMP. dCTP + H2O <=> dCMP + Diphosphate (R01668, EC 3.6.1.12). Catalysed by dCTP diphosphatase: 126598662, 126626318, 126585301, 126618900, 126618902, 126618904, 126606679, 126595804, 126624627.
  dCMP => dUMP. dCMP + H2O <=> dUMP + Ammonia (R01663, EC 3.5.4.12). Catalysed by dCMP deaminase: 126598616.
  dCMP => Deoxycytidine. dCMP + H2O <=> Deoxycytidine + Orthophosphate (R01664, EC 3.1.3.5, 3.1.3.89). Catalysed by 5'/3'-nucleotidase: 126583145, 126597477, 126609388; 5'-deoxynucleotidase: 126597725, 126594899, 126607502.
  dCMP <=> dCDP. ATP + dCMP <=> ADP + dCDP (R01665, EC 2.7.4.14). Catalysed by UMP-CMP kinase: 126627839, 126628911, 126630681, 126619769.
  2'-Deoxy-5-hydroxymethylcytidine-5'-diphosphate => 2'-Deoxy-5-hydroxymethylcytidine-5'-triphosphate. 2'-Deoxy-5-hydroxymethylcytidine-5'-diphosphate + ATP <=> 2'-Deoxy-5-hydroxymethylcytidine-5'-triphosphate + ADP (R00139, EC 2.7.4.6). Catalysed by nucleoside-diphosphate kinase: 126625316, 126626688, 126599668, NDPK2, NDPK1.
  Deoxycytidine => Deoxyuridine. Deoxycytidine + H2O <=> Deoxyuridine + Ammonia (R02485, EC 3.5.4.5). Catalysed by cytidine deaminase: 126611928, 126605079.
  Cytidine => CMP. GTP + Cytidine <=> GDP + CMP (R00517, EC 2.7.1.48). Catalysed by uridine kinase: LOC126582356, LOC126583782, LOC126599397, LOC126612608, LOC126627165, LOC126614980, LOC126589582, LOC126594917, LOC126607494.
  Cytidine => CMP. dATP + Cytidine <=> dADP + CMP (R01548). Catalysed by uridine kinase: LOC126582356, LOC126583782, LOC126599397, LOC126612608, LOC126627165, LOC126614980, LOC126589582, LOC126594917, LOC126607494.
  Cytidine => Uridine. Cytidine + H2O <=> Uridine + Ammonia (R01878, EC 3.5.4.5). Catalysed by cytidine deaminase: 126611928, 126605079.
  Cytidine => CMP. dGTP + Cytidine <=> dGDP + CMP (R02091). Catalysed by uridine kinase: LOC126582356, LOC126583782, LOC126599397, LOC126612608, LOC126627165, LOC126614980, LOC126589582, LOC126594917, LOC126607494.
  Cytidine => CMP. dCTP + Cytidine <=> dCDP + CMP (R02371). Catalysed by uridine kinase: LOC126582356, LOC126583782, LOC126599397, LOC126612608, LOC126627165, LOC126614980, LOC126589582, LOC126594917, LOC126607494.
  Cytidine => CMP. dUTP + Cytidine <=> dUDP + CMP (R02372). Catalysed by uridine kinase: LOC126582356, LOC126583782, LOC126599397, LOC126612608, LOC126627165, LOC126614980, LOC126589582, LOC126594917, LOC126607494.
  CTP => CDP. CTP + H2O <=> CDP + Orthophosphate (R00569, EC 3.6.1.5). Catalysed by apyrase: LOC126589858, LOC126607129, LOC126596945; apyrase: 126599230, 126593669.
  P1,P4-Bis(5'-uridyl) tetraphosphate => UTP. P1,P4-Bis(5'-uridyl) tetraphosphate + H2O <=> UTP + UMP (R00969, EC 3.6.1.17). Catalysed by bis(5'-nucleosidyl)-tetraphosphatase: 126606233, 126595717.
  3'-UMP => Uridine. 3'-UMP + H2O <=> Uridine + Orthophosphate (R01877, EC 3.1.3.6). Catalysed by 5'/3'-nucleotidase: 126583145, 126597477, 126609388.
  3'-CMP => Cytidine. 3'-CMP + H2O <=> Cytidine + Orthophosphate (R02370, EC 3.1.3.6). Catalysed by 5'/3'-nucleotidase: 126583145, 126597477, 126609388.

## Compounds on the reference map, across all species
UDP; DNA; RNA; CMP; CTP; L-Glutamine; UTP; Urea; beta-Alanine; UMP; Uracil; CDP; 5-Phospho-alpha-D-ribose 1-diphosphate; Carbamoyl phosphate; Thymine; Thymidine; 3-Oxopropanoate; dCMP; Orotate; Uridine; (S)-Dihydroorotate; dTDP; dTMP; dUMP; Cytosine; Malonate; 5,6-Dihydrouracil; N-Carbamoyl-L-aspartate; dCTP; dTTP; dUTP; Cytidine; Deoxyuridine; 2-Deoxy-D-ribose 1-phosphate; dCDP; Barbiturate; Deoxycytidine; 3',5'-Cyclic CMP; 3-Hydroxypropanoate; Orotidine 5'-phosphate; Pseudouridine 5'-phosphate; (R)-3-Amino-2-methylpropanoate; dUDP; 3'-UMP; Carbamate; Pseudouridine; Methylmalonate; 2',3'-Cyclic CMP; 2',3'-Cyclic UMP; 5-Methylcytosine; 3-Ureidopropionate; 5-Hydroxymethyldeoxycytidylate; 5-Methylbarbiturate; 3'-CMP; P1,P4-Bis(5'-uridyl) tetraphosphate; 2'-Deoxy-5-hydroxymethylcytidine-5'-diphosphate; 2'-Deoxy-5-hydroxymethylcytidine-5'-triphosphate; 3-Oxo-3-ureidopropanoate; (Z)-3-Ureidoacrylate peracid; (Z)-3-Peroxyaminoacrylate; Aminoacrylate; Ureidoacrylate; 3-Oxo-3-ureidoisobutyrate; (R)-5,6-Dihydrothymine; (R)-3-Ureidoisobutyrate; 3',5'-Cyclic UMP

## Modules complete in this genome
  Pyrimidine degradation, uracil => beta-alanine, thymine => 3-aminoisobutanoate (M00046)
  Pyrimidine ribonucleotide biosynthesis, UMP => UDP/UTP,CDP/CTP (M00052)
  Deoxyribonucleotide biosynthesis, ADP/GDP/CDP/UDP => dATP/dGTP/dCTP/dUTP (M00053)
  Pyrimidine deoxyribonucleotide biosynthesis, UDP => dTTP (M00938)

## Related pathways
  Pentose phosphate pathway; Arginine biosynthesis; Alanine, aspartate and glutamate metabolism; Valine, leucine and isoleucine degradation; beta-Alanine metabolism
